A KEGG organism pathway
Organism: Komagataeibacter nataicola (Prokaryotes > Bacteria > Alphaproteobacteria > Komagataeibacter)
Derived from the reference map by orthology, which does not show that the pathway is active here.

Reaction sequence 1:
(1) Pantothenate => D-4'-Phosphopantothenate. ATP + Pantothenate <=> ADP + D-4'-Phosphopantothenate (R03018, EC 2.7.1.33). Catalysed by type I pantothenate kinase: B0W47_12445.
(2) D-4'-Phosphopantothenate => (R)-4'-Phosphopantothenoyl-L-cysteine. CTP + D-4'-Phosphopantothenate + L-Cysteine <=> CMP + Diphosphate + (R)-4'-Phosphopantothenoyl-L-cysteine (R04231, EC 6.3.2.5). Catalysed by phosphopantothenoylcysteine decarboxylase / phosphopantothenate---cysteine ligase: B0W47_14635.
(3) (R)-4'-Phosphopantothenoyl-L-cysteine => Pantetheine 4'-phosphate. (R)-4'-Phosphopantothenoyl-L-cysteine <=> Pantetheine 4'-phosphate + CO2 (R03269, EC 4.1.1.36). Catalysed by phosphopantothenoylcysteine decarboxylase / phosphopantothenate---cysteine ligase: B0W47_14635.
(4) Pantetheine 4'-phosphate <=> Dephospho-CoA. ATP + Pantetheine 4'-phosphate <=> Diphosphate + Dephospho-CoA (R03035, EC 2.7.7.3). Catalysed by pantetheine-phosphate adenylyltransferase: B0W47_12265.
(5) Dephospho-CoA => CoA. ATP + Dephospho-CoA <=> ADP + CoA (R00130, EC 2.7.1.24). Catalysed by dephospho-CoA kinase: B0W47_14750.

Reaction sequence 2 (genes listed for only part of it):
(1) L-Valine <=> 3-Methyl-2-oxobutanoic acid. L-Valine + 2-Oxoglutarate <=> 3-Methyl-2-oxobutanoic acid + L-Glutamate (R01214, EC 2.6.1.42). Catalysed by branched-chain amino acid aminotransferase: B0W47_10085, B0W47_09110.
(2) 3-Methyl-2-oxobutanoic acid => 2-Dehydropantoate. 5,10-Methylenetetrahydrofolate + 3-Methyl-2-oxobutanoic acid + H2O <=> Tetrahydrofolate + 2-Dehydropantoate (R01226, EC 2.1.2.11). Catalysed by 3-methyl-2-oxobutanoate hydroxymethyltransferase: B0W47_10535.
(3) 2-Dehydropantoate <=> (R)-Pantoate. (R)-Pantoate + NADP+ <=> 2-Dehydropantoate + NADPH + H+ (R02472, EC 1.1.1.169). Catalysed by 2-dehydropantoate 2-reductase: B0W47_10920.
(4) New starting compound: L-Aspartate => beta-Alanine. Reaction R00489. No gene is listed for this step.
(5) (R)-Pantoate + beta-Alanine => Pantothenate. ATP + (R)-Pantoate + beta-Alanine <=> AMP + Diphosphate + Pantothenate (R02473, EC 6.3.2.1). Catalysed by pantoate--beta-alanine ligase: B0W47_11135.

Further reactions:
  3-Aminopropanal => beta-Alanine. 3-Aminopropanal + NAD+ + H2O <=> beta-Alanine + NADH + H+ (R00904, EC 1.2.1.3). Catalysed by aldehyde dehydrogenase (NAD+): B0W47_06410.
  Pantetheine 4'-phosphate <=> Dephospho-CoA. Dephospho-CoA + H2O <=> Pantetheine 4'-phosphate + AMP (R03036, EC 3.6.1.9). Catalysed by nucleoside triphosphate diphosphatase: B0W47_12575.
  CoA + Apo-[acyl-carrier protein] => Acyl-carrier protein + Adenosine 3',5'-bisphosphate. CoA + Apo-[acyl-carrier protein] <=> Adenosine 3',5'-bisphosphate + Acyl-carrier protein (R01625, EC 2.7.8.7). Catalysed by holo-[acyl-carrier protein] synthase: B0W47_12970.
  Pyruvate => (S)-2-Acetolactate. (S)-2-Acetolactate + CO2 <=> 2 Pyruvate (R00226, EC 2.2.1.6). Catalysed by acetolactate synthase I/II/III large subunit: B0W47_07350, B0W47_08700; acetolactate synthase I/III small subunit: B0W47_08695.
  (S)-2-Acetolactate => (R)-2,3-Dihydroxy-3-methylbutanoate. (R)-2,3-Dihydroxy-3-methylbutanoate + NADP+ <=> (S)-2-Acetolactate + NADPH + H+ (R04439, EC 1.1.1.86). Catalysed by ketol-acid reductoisomerase: B0W47_08690.
  (R)-2,3-Dihydroxy-3-methylbutanoate => 3-Methyl-2-oxobutanoic acid. (R)-2,3-Dihydroxy-3-methylbutanoate <=> 3-Methyl-2-oxobutanoic acid + H2O (R04441, EC 4.2.1.9). Catalysed by dihydroxy-acid dehydratase: B0W47_11385.
  5,6-Dihydrouracil => 3-Ureidopropionate. 5,6-Dihydrouracil + H2O <=> 3-Ureidopropionate (R02269, EC 3.5.2.2). Catalysed by dihydropyrimidinase: B0W47_13545.
  3-Ureidopropionate => beta-Alanine. 3-Ureidopropionate + H2O <=> beta-Alanine + CO2 + Ammonia (R00905, EC 3.5.1.6). Catalysed by beta-ureidopropionase / N-carbamoyl-L-amino-acid hydrolase: B0W47_15790.
  Pantetheine => Pantetheine 4'-phosphate. ATP + Pantetheine <=> ADP + Pantetheine 4'-phosphate (R02971, EC 2.7.1.33). Catalysed by type I pantothenate kinase: B0W47_12445.
  N-((R)-Pantothenoyl)-L-cysteine => (R)-4'-Phosphopantothenoyl-L-cysteine. ATP + N-((R)-Pantothenoyl)-L-cysteine <=> ADP + (R)-4'-Phosphopantothenoyl-L-cysteine (R04391, EC 2.7.1.33). Catalysed by type I pantothenate kinase: B0W47_12445.

Name of this pathway: Pantothenate and CoA biosynthesis - Komagataeibacter nataicola
KEGG pathway kna00770
Class: Metabolism > Metabolism of cofactors and vitamins

Modules complete in this genome:
  Valine/isoleucine biosynthesis, pyruvate => valine / 2-oxobutanoate => isoleucine (M00019)
  Coenzyme A biosynthesis, pantothenate => CoA (M00120)
